A KEGG organism pathway
Organism: Odocoileus virginianus (white-tailed deer) (Eukaryotes > Animals > Mammals > Artiodactyla)
The steps and any description are KEGG's general ones. This genome's genes are matched to them by orthology.

Reaction sequence 1:
1) 1-Phosphatidyl-D-myo-inositol => 1-Phosphatidyl-1D-myo-inositol 4-phosphate. ATP + 1-Phosphatidyl-D-myo-inositol <=> ADP + 1-Phosphatidyl-1D-myo-inositol 4-phosphate (R03361, EC 2.7.1.67). Catalysed by phosphatidylinositol 4-kinase A: PI4KA (110143730); phosphatidylinositol 4-kinase type 2: PI4K2A (110131109), PI4K2B (110139624); phosphatidylinositol 4-kinase B: PI4KB (110125348).
2) 1-Phosphatidyl-1D-myo-inositol 4-phosphate => 1-Phosphatidyl-D-myo-inositol 4,5-bisphosphate. ATP + 1-Phosphatidyl-1D-myo-inositol 4-phosphate <=> ADP + 1-Phosphatidyl-D-myo-inositol 4,5-bisphosphate (R03469, EC 2.7.1.68). Catalysed by 1-phosphatidylinositol-4-phosphate 5-kinase: PIP5K1A (110125376), PIP5K1C (110138354), PIP5K1B (110149476), 139029677; phosphatidylinositol-4-phosphate 5-kinase-like protein 1: PIP5KL1 (110125710).
3) 1-Phosphatidyl-D-myo-inositol 4,5-bisphosphate => D-myo-Inositol 1,4,5-trisphosphate. 1-Phosphatidyl-D-myo-inositol 4,5-bisphosphate + H2O <=> D-myo-Inositol 1,4,5-trisphosphate + 1,2-Diacyl-sn-glycerol (R03435, EC 3.1.4.11). Catalysed by phosphatidylinositol phospholipase C, gamma-1: PLCG1 (110122277); phosphatidylinositol phospholipase C, delta: PLCD3 (110124791), PLCD4 (110144739), PLCD1 (110151498); phosphatidylinositol phospholipase C, beta: PLCB2 (110124038), PLCB1 (110140950), PLCB3 (110143609), PLCB4 (110145719); phosphatidylinositol phospholipase C, gamma-2: PLCG2 (110150980); phosphatidylinositol phospholipase C, epsilon: PLCE1 (110145496); phosphatidylinositol phospholipase C, zeta: PLCZ1 (110140736); phosphatidylinositol phospholipase C, eta: PLCH1 (110122798), PLCH2 (110124983).
4) D-myo-Inositol 1,4,5-trisphosphate => 1D-myo-Inositol 1,3,4,5-tetrakisphosphate. ATP + D-myo-Inositol 1,4,5-trisphosphate <=> ADP + 1D-myo-Inositol 1,3,4,5-tetrakisphosphate (R03433, EC 2.7.1.127). Catalysed by 1D-myo-inositol-triphosphate 3-kinase: ITPKA (110127397), ITPKC (110144028), ITPKB (110151821).

Reaction sequence 2:
1) 1D-myo-Inositol 1,3,4,5-tetrakisphosphate => 1D-myo-Inositol 1,3,4-trisphosphate. 1D-myo-Inositol 1,3,4,5-tetrakisphosphate + H2O <=> 1D-myo-Inositol 1,3,4-trisphosphate + Orthophosphate (R03430, EC 3.1.3.56). Catalysed by inositol polyphosphate 5-phosphatase INPP5A: INPP5A (110128935); inositol polyphosphate 5-phosphatase INPP5J/K: INPP5J (110123557), INPP5K (110147985).
2) 1D-myo-Inositol 1,3,4-trisphosphate => D-myo-Inositol 3,4-bisphosphate. 1D-myo-Inositol 1,3,4-trisphosphate + H2O <=> D-myo-Inositol 3,4-bisphosphate + Orthophosphate (R03427, EC 3.1.3.57). Catalysed by inositol polyphosphate 1-phosphatase: INPP1 (110144351).
3) D-myo-Inositol 3,4-bisphosphate => 1D-myo-Inositol 3-phosphate. D-myo-Inositol 3,4-bisphosphate + H2O <=> 1D-myo-Inositol 3-phosphate + Orthophosphate (R04372, EC 3.1.3.66). Catalysed by inositol polyphosphate-4-phosphatase: INPP4B (110140932), INPP4A (110144102).
4) 1D-myo-Inositol 3-phosphate => myo-Inositol. 1D-myo-Inositol 3-phosphate + H2O <=> myo-Inositol + Orthophosphate (R01187, EC 3.1.3.25). Catalysed by myo-inositol-1(or 4)-monophosphatase: IMPA1 (110123825), IMPA2 (110150671).

Reaction sequence 3:
1) 1D-myo-Inositol 1,3,4-trisphosphate => 1D-myo-Inositol 1,3,4,6-tetrakisphosphate. ATP + 1D-myo-Inositol 1,3,4-trisphosphate <=> ADP + 1D-myo-Inositol 1,3,4,6-tetrakisphosphate (R03429, EC 2.7.1.159). Catalysed by inositol-1,3,4-trisphosphate 5/6-kinase / inositol-tetrakisphosphate 1-kinase: ITPK1 (110126340).
2) 1D-myo-Inositol 1,3,4,6-tetrakisphosphate => 1D-myo-Inositol 1,3,4,5,6-pentakisphosphate. ATP + 1D-myo-Inositol 1,3,4,6-tetrakisphosphate <=> ADP + 1D-myo-Inositol 1,3,4,5,6-pentakisphosphate (R03478, EC 2.7.1.140). Catalysed by inositol-polyphosphate multikinase: IPMK (110143970).
3) 1D-myo-Inositol 1,3,4,5,6-pentakisphosphate => Phytic acid. Phytic acid + ADP <=> 1D-myo-Inositol 1,3,4,5,6-pentakisphosphate + ATP (R05202, EC 2.7.1.158). Catalysed by inositol-pentakisphosphate 2-kinase: IPPK (110130867).

Further reactions:
  1-Phosphatidyl-D-myo-inositol => Inositol 1-phosphate. 1-Phosphatidyl-D-myo-inositol + H2O <=> Inositol 1-phosphate + 1,2-Diacyl-sn-glycerol (R03332, EC 3.1.4.11). Catalysed by phosphatidylinositol phospholipase C, gamma-1: PLCG1; phosphatidylinositol phospholipase C, delta: PLCD3, PLCD4, PLCD1; phosphatidylinositol phospholipase C, beta: PLCB2, PLCB1, PLCB3, PLCB4; phosphatidylinositol phospholipase C, gamma-2: PLCG2; phosphatidylinositol phospholipase C, epsilon: PLCE1; phosphatidylinositol phospholipase C, zeta: PLCZ1; phosphatidylinositol phospholipase C, eta: PLCH1, PLCH2.
  Inositol 1-phosphate => myo-Inositol. Inositol 1-phosphate + H2O <=> myo-Inositol + Orthophosphate (R01185, EC 3.1.3.25). Catalysed by myo-inositol-1(or 4)-monophosphatase: IMPA1, IMPA2.
  3-Oxopropanoate => Acetyl-CoA. 3-Oxopropanoate + CoA + NAD+ <=> Acetyl-CoA + CO2 + NADH + H+ (R00705, EC 1.2.1.18, 1.2.1.27). Catalysed by malonate-semialdehyde dehydrogenase (acetylating) / methylmalonate-semialdehyde dehydrogenase: ALDH6A1 (110146181).
  3-Oxopropanoate => Acetyl-CoA. 3-Oxopropanoate + CoA + NADP+ <=> Acetyl-CoA + CO2 + NADPH + H+ (R00706, EC 1.2.1.18). Catalysed by malonate-semialdehyde dehydrogenase (acetylating) / methylmalonate-semialdehyde dehydrogenase: ALDH6A1.
  Glycerone phosphate => D-Glyceraldehyde 3-phosphate. D-Glyceraldehyde 3-phosphate <=> Glycerone phosphate (R01015, EC 5.3.1.1). Catalysed by triosephosphate isomerase (TIM): TPI1 (110128153).
  myo-Inositol => D-Glucuronate. myo-Inositol + Oxygen <=> D-Glucuronate + H2O (R01184, EC 1.13.99.1). Catalysed by inositol oxygenase: MIOX (110130203).
  myo-Inositol => 1-Phosphatidyl-D-myo-inositol. CDP-diacylglycerol + myo-Inositol <=> CMP + 1-Phosphatidyl-D-myo-inositol (R01802, EC 2.7.8.11). Catalysed by CDP-diacylglycerol--inositol 3-phosphatidyltransferase: CDIPT (110131755).
  1-Phosphatidyl-D-myo-inositol => 1-Phosphatidyl-1D-myo-inositol 3-phosphate. ATP + 1-Phosphatidyl-D-myo-inositol <=> ADP + 1-Phosphatidyl-1D-myo-inositol 3-phosphate (R03362, EC 2.7.1.137, 2.7.1.154). Catalysed by phosphatidylinositol 3-kinase: PIK3C3 (110128186); phosphatidylinositol-4-phosphate 3-kinase: PIK3C2G (110126453), PIK3C2A (110144693).
  1-Phosphatidyl-1D-myo-inositol 3-phosphate => 1-Phosphatidyl-D-myo-inositol. 1-Phosphatidyl-1D-myo-inositol 3-phosphate + H2O <=> 1-Phosphatidyl-D-myo-inositol + Orthophosphate (R03363, EC 3.1.3.64, 3.1.3.67). Catalysed by myotubularin: MTM1 (110143495); phosphatidylinositol-3,4,5-trisphosphate 3-phosphatase and dual-specificity protein phosphatase PTEN: PTEN (110128835).
  Phosphatidylinositol-3,4,5-trisphosphate => 1-Phosphatidyl-D-myo-inositol 4,5-bisphosphate. Phosphatidylinositol-3,4,5-trisphosphate + H2O <=> 1-Phosphatidyl-D-myo-inositol 4,5-bisphosphate + Orthophosphate (R04513, EC 3.1.3.67). Catalysed by phosphatidylinositol-3,4,5-trisphosphate 3-phosphatase and dual-specificity protein phosphatase PTEN: PTEN.
  1-Phosphatidyl-D-myo-inositol 4,5-bisphosphate => 1-Phosphatidyl-1D-myo-inositol 4-phosphate. 1-Phosphatidyl-D-myo-inositol 4,5-bisphosphate + H2O <=> 1-Phosphatidyl-1D-myo-inositol 4-phosphate + Orthophosphate (R04404, EC 3.1.3.36). Catalysed by inositol polyphosphate 5-phosphatase INPP5B/F: INPP5B (110129059), OCRL (110134938); inositol polyphosphate 5-phosphatase INPP5E: INPP5E (110134077); synaptojanin: SYNJ2 (110134708), SYNJ1 (110138687).
  1-Phosphatidyl-1D-myo-inositol 4-phosphate => 1-Phosphatidyl-1D-myo-inositol 3,4-bisphosphate. ATP + 1-Phosphatidyl-1D-myo-inositol 4-phosphate <=> ADP + 1-Phosphatidyl-1D-myo-inositol 3,4-bisphosphate (R05795, EC 2.7.1.154). Catalysed by phosphatidylinositol-4-phosphate 3-kinase: PIK3C2G, PIK3C2A.
  1-Phosphatidyl-1D-myo-inositol 3,4-bisphosphate => 1-Phosphatidyl-1D-myo-inositol 3-phosphate. 1-Phosphatidyl-1D-myo-inositol 3,4-bisphosphate + H2O <=> 1-Phosphatidyl-1D-myo-inositol 3-phosphate + Orthophosphate (R07299, EC 3.1.3.66). Catalysed by inositol polyphosphate-4-phosphatase: INPP4B, INPP4A.
  1-Phosphatidyl-1D-myo-inositol 3-phosphate => 1-Phosphatidyl-1D-myo-inositol 3,5-bisphosphate. ATP + 1-Phosphatidyl-1D-myo-inositol 3-phosphate <=> ADP + 1-Phosphatidyl-1D-myo-inositol 3,5-bisphosphate (R05802, EC 2.7.1.150). Catalysed by 1-phosphatidylinositol-3-phosphate 5-kinase: PIKFYVE (110137368).
  1-Phosphatidyl-1D-myo-inositol 3,5-bisphosphate => 1-Phosphatidyl-1D-myo-inositol 5-phosphate. 1-Phosphatidyl-1D-myo-inositol 3,5-bisphosphate + H2O <=> 1-Phosphatidyl-1D-myo-inositol 5-phosphate + Orthophosphate (R10928, EC 3.1.3.95). Catalysed by myotubularin: MTM1; myotubularin-related protein 1/2: MTMR2 (110132279), MTMR1 (110143492), 139037063; myotubularin-related protein 3/4: MTMR3 (110146333), MTMR4 (110147023); myotubularin-related protein 6/7/8: MTMR7 (110131014), MTMR8 (110131570), MTMR6 (110143395); myotubularin-related protein 14: MTMR14 (110133528).
  1-Phosphatidyl-1D-myo-inositol 5-phosphate => 1-Phosphatidyl-D-myo-inositol 4,5-bisphosphate. ATP + 1-Phosphatidyl-1D-myo-inositol 5-phosphate <=> ADP + 1-Phosphatidyl-D-myo-inositol 4,5-bisphosphate (R05803, EC 2.7.1.149). Catalysed by 1-phosphatidylinositol-5-phosphate 4-kinase: PIP4K2A (110121879), PIP4K2C (110127976), PIP4K2B (110128668).
  1-Phosphatidyl-D-myo-inositol 4,5-bisphosphate => Phosphatidylinositol-3,4,5-trisphosphate. ATP + 1-Phosphatidyl-D-myo-inositol 4,5-bisphosphate <=> ADP + Phosphatidylinositol-3,4,5-trisphosphate (R04545, EC 2.7.1.153). Catalysed by phosphatidylinositol-4,5-bisphosphate 3-kinase catalytic subunit alpha/beta/delta: PIK3CA (110128409), PIK3CD (110133401); phosphatidylinositol-4,5-bisphosphate 3-kinase catalytic subunit gamma: PIK3CG (110134547).
  Phosphatidylinositol-3,4,5-trisphosphate => 1-Phosphatidyl-1D-myo-inositol 3,4-bisphosphate. Phosphatidylinositol-3,4,5-trisphosphate + H2O <=> 1-Phosphatidyl-1D-myo-inositol 3,4-bisphosphate + Orthophosphate (R09827, EC 3.1.3.36, 3.1.3.86). Catalysed by inositol polyphosphate 5-phosphatase INPP5B/F: INPP5B, OCRL; phosphatidylinositol-3,4,5-trisphosphate 5-phosphatase 1: INPP5D (110137504); phosphatidylinositol-3,4,5-trisphosphate 5-phosphatase 2: INPPL1 (110139460); inositol polyphosphate 5-phosphatase INPP5E: INPP5E; synaptojanin: SYNJ2, SYNJ1.
  1-Phosphatidyl-1D-myo-inositol 3,5-bisphosphate => 1-Phosphatidyl-1D-myo-inositol 3-phosphate. 1-Phosphatidyl-1D-myo-inositol 3,5-bisphosphate + H2O <=> 1-Phosphatidyl-1D-myo-inositol 3-phosphate + Orthophosphate (R12124, EC 3.1.3.-). Catalysed by phosphatidylinositol 3,5-bisphosphate 5-phosphatase: FIG4 (110141436).
  1-Phosphatidyl-1D-myo-inositol 4-phosphate => 1-Phosphatidyl-D-myo-inositol. 1-Phosphatidyl-1D-myo-inositol 4-phosphate + H2O <=> 1-Phosphatidyl-D-myo-inositol + Orthophosphate (R11680, EC 3.1.3.-). Catalysed by phosphatidylinositol 4-phosphatase: SACM1L (110152292); phosphatidylinositol 4-phosphatase: INPP5F (110146814).
  D-myo-Inositol 1,4,5-trisphosphate => 1D-myo-Inositol 1,4-bisphosphate. D-myo-Inositol 1,4,5-trisphosphate + H2O <=> 1D-myo-Inositol 1,4-bisphosphate + Orthophosphate (R03394, EC 3.1.3.56). Catalysed by inositol polyphosphate 5-phosphatase INPP5A: INPP5A; inositol polyphosphate 5-phosphatase INPP5J/K: INPP5J, INPP5K.
  1D-myo-Inositol 1,4-bisphosphate => myo-Inositol 4-phosphate. 1D-myo-Inositol 1,4-bisphosphate + H2O <=> myo-Inositol 4-phosphate + Orthophosphate (R03393, EC 3.1.3.57). Catalysed by inositol polyphosphate 1-phosphatase: INPP1.
  myo-Inositol 4-phosphate => myo-Inositol. myo-Inositol 4-phosphate + H2O <=> myo-Inositol + Orthophosphate (R01186, EC 3.1.3.25). Catalysed by myo-inositol-1(or 4)-monophosphatase: IMPA1, IMPA2.
  D-myo-Inositol 1,4,5-trisphosphate => 1D-myo-Inositol 1,4,5,6-tetrakisphosphate. ATP + D-myo-Inositol 1,4,5-trisphosphate <=> ADP + 1D-myo-Inositol 1,4,5,6-tetrakisphosphate (R05800, EC 2.7.1.151). Catalysed by inositol-polyphosphate multikinase: IPMK.
  1D-myo-Inositol 1,4,5,6-tetrakisphosphate => 1D-myo-Inositol 1,3,4,5,6-pentakisphosphate. ATP + 1D-myo-Inositol 1,4,5,6-tetrakisphosphate <=> ADP + 1D-myo-Inositol 1,3,4,5,6-pentakisphosphate (R05801, EC 2.7.1.151). Catalysed by inositol-polyphosphate multikinase: IPMK.
  1D-myo-Inositol 1,3,4,5-tetrakisphosphate => D-myo-Inositol 1,4,5-trisphosphate. 1D-myo-Inositol 1,3,4,5-tetrakisphosphate + H2O <=> D-myo-Inositol 1,4,5-trisphosphate + Orthophosphate (R03434, EC 3.1.3.62). Catalysed by multiple inositol-polyphosphate phosphatase / 2,3-bisphosphoglycerate 3-phosphatase: MINPP1 (110131414).
  1D-myo-Inositol 1,3,4-trisphosphate => 1D-myo-Inositol 1,3,4,5-tetrakisphosphate. ATP + 1D-myo-Inositol 1,3,4-trisphosphate <=> ADP + 1D-myo-Inositol 1,3,4,5-tetrakisphosphate (R03428, EC 2.7.1.159). Catalysed by inositol-1,3,4-trisphosphate 5/6-kinase / inositol-tetrakisphosphate 1-kinase: ITPK1.
  Phytic acid => 1-Diphosinositol pentakisphosphate. ATP + Phytic acid <=> ADP + 1-Diphosinositol pentakisphosphate (R05799, EC 2.7.4.24). Catalysed by inositol-hexakisphosphate/diphosphoinositol-pentakisphosphate 1-kinase: PPIP5K1 (110129806), PPIP5K2 (110135521).
  1-Diphosinositol pentakisphosphate => 1D-myo-Inositol 1,5-bis(diphosphate) 2,3,4,6-tetrakisphosphate. ATP + 1-Diphosinositol pentakisphosphate <=> ADP + 1D-myo-Inositol 1,5-bis(diphosphate) 2,3,4,6-tetrakisphosphate (R10548, EC 2.7.4.21). Catalysed by inositol-hexakisphosphate 5-kinase: IP6K3 (110130150), IP6K1 (110152273), IP6K2 (110152374).
  Phytic acid => 5-PP-InsP5. ATP + Phytic acid <=> ADP + 5-PP-InsP5 (R09087, EC 2.7.4.21). Catalysed by inositol-hexakisphosphate 5-kinase: IP6K3, IP6K1, IP6K2.
  5-PP-InsP5 => 1D-myo-Inositol 1,5-bis(diphosphate) 2,3,4,6-tetrakisphosphate. ATP + 5-PP-InsP5 <=> ADP + 1D-myo-Inositol 1,5-bis(diphosphate) 2,3,4,6-tetrakisphosphate (R08964, EC 2.7.4.24). Catalysed by inositol-hexakisphosphate/diphosphoinositol-pentakisphosphate 1-kinase: PPIP5K1, PPIP5K2.
  D-myo-Inositol 1,3-bisphosphate => Inositol 1-phosphate. D-myo-Inositol 1,3-bisphosphate + H2O <=> Inositol 1-phosphate + Orthophosphate (R03330, EC 3.1.3.64). Catalysed by myotubularin: MTM1.
  1D-myo-Inositol 3,4,5,6-tetrakisphosphate <=> 1D-myo-Inositol 1,3,4,5,6-pentakisphosphate. ATP + 1D-myo-Inositol 3,4,5,6-tetrakisphosphate <=> ADP + 1D-myo-Inositol 1,3,4,5,6-pentakisphosphate (R03479, EC 2.7.1.134). Catalysed by inositol-1,3,4-trisphosphate 5/6-kinase / inositol-tetrakisphosphate 1-kinase: ITPK1.
  D-Glucose 6-phosphate <=> 1D-myo-Inositol 3-phosphate (R07324, EC 5.5.1.4). Catalysed by myo-inositol-1-phosphate synthase: ISYNA1 (110131662).

This pathway is Inositol phosphate metabolism - Odocoileus virginianus (white-tailed deer).
KEGG pathway ovr00562
Class: Metabolism > Carbohydrate metabolism

Modules complete in this genome:
  Inositol phosphate metabolism, PI=> PIP2 => Ins(1,4,5)P3 => Ins(1,3,4,5)P4 (M00130)
  Inositol phosphate metabolism, Ins(1,3,4,5)P4 => Ins(1,3,4)P3 => myo-inositol (M00131)
  Inositol phosphate metabolism, Ins(1,3,4)P3 => phytate (M00132)
